PlantSEED subsystem: Cardiolipin biosynthesis

Organism: Oryza glaberrima. PlantSEED functional roles with their genes and reactions; genes were assigned by protein similarity to curated Arabidopsis enzymes.

CDP-diacylglycerol--glycerol-3-phosphate 3-phosphatidyltransferase (EC 2.7.8.5)
  genes: ORGLA03G0125300
  Glycerol-3-phosphate + CDP-1,2-dipalmitoylglycerol <=> CMP + H+ + 1,2-dipalmitoyl-phosphatidylglycerol-phosphate
  Glycerol-3-phosphate + CDP-1-18:1(9Z)-2-16:0-glycerol <=> CMP + H+ + phosphatidylglycerophosphate (1-18:1(9Z), 2-16:1)

Class: Lipids

MetaCyc pathways covered: cardiolipin biosynthesis II